Pathway: Arachidonic acid metabolism - Python bivittatus (Burmese python)
KEGG pathway pbi00590
Organism: Python bivittatus (Burmese python) (Eukaryotes > Animals > Reptiles > Squamata)
Derived from the reference map by orthology, which does not show that the pathway is active here.
Class: Metabolism > Lipid metabolism

## Reactions
- Phosphatidylcholine <=> Arachidonate. Phosphatidylcholine + H2O <=> 1-Acyl-sn-glycero-3-phosphocholine + Arachidonate (R01317, EC 3.1.1.4). Catalysed by secretory phospholipase A2: 103049233, PLA2G3 (103055003), PLA2G12A (103055154), 103057257, 103057730, PROCA1 (103057841), PLA2G1B (103062091), 103062442, PLA2G12B (103062927), 103063137, 112541572; phospholipase B1, membrane-associated: PLB1 (103051286); cytosolic phospholipase A2: 103051992, 103052333, 103052468, 103059779, 103061859, PLA2G4A (103063284), 103065340, 103065591, PLA2G4F (103065726), 103066713, 103066807, 103067613; HRAS-like suppressor 3: 103050635, 103056998, 103057232.
- Arachidonate => Prostaglandin G2. Arachidonate + 2 Oxygen <=> Prostaglandin G2 (R01590, EC 1.14.99.1). Catalysed by prostaglandin-endoperoxide synthase 1: PTGS1 (103060436); prostaglandin-endoperoxide synthase 2: PTGS2 (103063043).
- Prostaglandin G2 => Prostaglandin H2. Prostaglandin H2 + Acceptor + H2O <=> Prostaglandin G2 + Reduced acceptor (R00073, EC 1.14.99.1). Catalysed by prostaglandin-endoperoxide synthase 1: PTGS1; prostaglandin-endoperoxide synthase 2: PTGS2.
- Prostaglandin F2alpha => 15-Keto-prostaglandin F2alpha. Prostaglandin F2alpha + NAD+ <=> 15-Keto-prostaglandin F2alpha + NADH + H+ (R02683, EC 1.1.1.141). Catalysed by 15-hydroxyprostaglandin dehydrogenase (NAD): HPGD (103049168).
- Prostaglandin H2 <=> Prostaglandin E2 (R02265, EC 5.3.99.3). Catalysed by microsomal prostaglandin-E synthase 2: PTGES2 (103063196); microsomal prostaglandin-E synthase 1: PTGES (103062249); cytosolic prostaglandin-E synthase: PTGES3 (103068049).
- Prostaglandin E2 => (5Z,13E)-11alpha-Hydroxy-9,15-dioxoprost-5,13-dienoate. Prostaglandin E2 + NAD+ <=> (5Z,13E)-11alpha-Hydroxy-9,15-dioxoprost-5,13-dienoate + NADH + H+ (R02580, EC 1.1.1.141). Catalysed by 15-hydroxyprostaglandin dehydrogenase (NAD): HPGD.
- (5Z,13E)-11alpha-Hydroxy-9,15-dioxoprost-5,13-dienoate => (5Z)-11alpha-Hydroxy-9,15-dioxoprostanoate. (5Z)-11alpha-Hydroxy-9,15-dioxoprostanoate + NAD+ <=> (5Z,13E)-11alpha-Hydroxy-9,15-dioxoprost-5,13-dienoate + NADH + H+ (R04556, EC 1.3.1.48). Catalysed by prostaglandin reductase 3: PTGR3 (103061426); prostaglandin reductase 1: PTGR1 (103050299); prostaglandin reductase 2: PTGR2 (103059003).
- (5Z,13E)-11alpha-Hydroxy-9,15-dioxoprost-5,13-dienoate => (5Z)-11alpha-Hydroxy-9,15-dioxoprostanoate. (5Z)-11alpha-Hydroxy-9,15-dioxoprostanoate + NADP+ <=> (5Z,13E)-11alpha-Hydroxy-9,15-dioxoprost-5,13-dienoate + NADPH + H+ (R04557, EC 1.3.1.48). Catalysed by prostaglandin reductase 3: PTGR3; prostaglandin reductase 1: PTGR1; prostaglandin reductase 2: PTGR2.
- Prostaglandin E2 => Prostaglandin F2alpha. Prostaglandin F2alpha + NADP+ <=> Prostaglandin E2 + NADPH + H+ (R02581, EC 1.1.1.184, 1.1.1.189). Catalysed by carbonyl reductase 1: 103066276.
- Prostaglandin H2 <=> Prostaglandin D2 (R02266, EC 5.3.99.2). Catalysed by prostaglandin-H2 D-isomerase: 103067226.
- Prostaglandin H2 <=> Prostaglandin I2 (R02267, EC 5.3.99.4). Catalysed by prostacyclin synthase: PTGIS (103056719).
- Prostaglandin H2 <=> Thromboxane A2 (R02268, EC 5.3.99.5). Catalysed by thromboxane-A synthase: TBXAS1 (103066404).
- Arachidonate => 15(S)-HPETE. Arachidonate + Oxygen <=> 15(S)-HPETE (R01593, EC 1.13.11.33). Catalysed by arachidonate 15-lipoxygenase (second type) / 8-lipoxygenase (S-type): 103058994.
- 15(S)-HPETE => (15S)-15-Hydroxy-5,8,11-cis-13-trans-eicosatetraenoate. 2 Glutathione + 15(S)-HPETE <=> Glutathione disulfide + (15S)-15-Hydroxy-5,8,11-cis-13-trans-eicosatetraenoate + H2O (R07035, EC 1.11.1.12). Catalysed by phospholipid-hydroperoxide glutathione peroxidase: GPX4 (103065827).
- 15(S)-HPETE <=> 15H-11,12-EETA (R07042, EC 1.14.14.1). Catalysed by cytochrome P450 family 2 subfamily C: 103054127, 103067414.
- 15(S)-HPETE <=> 11H-14,15-EETA (R07043, EC 1.14.14.1). Catalysed by cytochrome P450 family 2 subfamily C: 103054127, 103067414.
- Leukotriene A4 => Leukotriene B4. Leukotriene A4 + H2O <=> Leukotriene B4 (R03057, EC 3.3.2.6). Catalysed by leukotriene-A4 hydrolase: LTA4H (103061060).
- Leukotriene B4 => 12-Keto-leukotriene B4. Leukotriene B4 + NAD+ <=> 12-Keto-leukotriene B4 + H+ + NADH (R03863, EC 1.3.1.48). Catalysed by prostaglandin reductase 3: PTGR3; prostaglandin reductase 1: PTGR1; prostaglandin reductase 2: PTGR2.
- Leukotriene B4 => 12-Keto-leukotriene B4. Leukotriene B4 + NADP+ <=> 12-Keto-leukotriene B4 + H+ + NADPH (R03864, EC 1.3.1.48). Catalysed by prostaglandin reductase 3: PTGR3; prostaglandin reductase 1: PTGR1; prostaglandin reductase 2: PTGR2.
- Leukotriene A4 => Leukotriene C4. Leukotriene A4 + Glutathione <=> Leukotriene C4 (R03059, EC 4.4.1.20). Catalysed by leukotriene-C4 synthase: LTC4S (103060000).
- Leukotriene C4 => Leukotriene D4. Leukotriene C4 + H2O <=> Leukotriene D4 + L-Glutamate (R09875, EC 3.4.19.14). Catalysed by gamma-glutamyltranspeptidase / glutathione hydrolase / leukotriene-C4 hydrolase: GGT5 (103052856), GGT1 (103053083).
- 5(S)-HPETE => 5(S)-HETE. 2 Glutathione + 5(S)-HPETE <=> Glutathione disulfide + 5(S)-HETE + H2O (R07034, EC 1.11.1.12). Catalysed by phospholipid-hydroperoxide glutathione peroxidase: GPX4.
- 12(S)-HPETE <=> Hepoxilin A3 (R07039, EC 5.4.4.7). Catalysed by hydroperoxy icosatetraenoate dehydratase/isomerase: 103062621, 103064438, 107326021, ALOXE3 (112540458).
- 12(S)-HPETE <=> Hepoxilin B3 (R07040, EC 5.4.4.7). Catalysed by hydroperoxy icosatetraenoate dehydratase/isomerase: 103062621, 103064438, 107326021, ALOXE3.
- 12(S)-HPETE => 12(S)-HETE. 2 Glutathione + 12(S)-HPETE <=> Glutathione disulfide + 12(S)-HETE + H2O (R13043, EC 1.11.1.12). Catalysed by phospholipid-hydroperoxide glutathione peroxidase: GPX4.
- 12(S)-HPETE => 12-OxoETE. 12(S)-HPETE <=> 12-OxoETE + H2O (R13045, EC 4.2.1.152). Catalysed by hydroperoxy icosatetraenoate dehydratase/isomerase: 103062621, 103064438, 107326021, ALOXE3.
- 12(R)-HPETE => 12-OxoETE. 12(R)-HPETE <=> 12-OxoETE + H2O (R13044, EC 4.2.1.152). Catalysed by hydroperoxy icosatetraenoate dehydratase/isomerase: 103062621, 103064438, 107326021, ALOXE3.
- Arachidonate => 20-HETE. Arachidonate + [Reduced NADPH---hemoprotein reductase] + Oxygen <=> 20-HETE + [Oxidized NADPH---hemoprotein reductase] + H2O (R07041, EC 1.14.14.80). Catalysed by long-chain fatty acid omega-monooxygenase: CYP2U1 (103065133).
- Arachidonate => 19(S)-HETE. Arachidonate + [Reduced NADPH---hemoprotein reductase] + Oxygen <=> 19(S)-HETE + [Oxidized NADPH---hemoprotein reductase] + H2O (R07046, EC 1.14.14.80). Catalysed by long-chain fatty acid omega-monooxygenase: CYP2U1.
- Arachidonate => 14,15-EET. Arachidonate + Oxygen + NADPH + H+ <=> 14,15-EET + NADP+ + H2O (R07048, EC 1.14.14.1). Catalysed by cytochrome P450 family 2 subfamily C: 103054127, 103067414.
- 14,15-EET => 14,15-DHET. 14,15-EET + H2O <=> 14,15-DHET (R07108, EC 3.3.2.10). Catalysed by soluble epoxide hydrolase / lipid-phosphate phosphatase: EPHX2 (103065207).
- Arachidonate => 11,12-EET. Arachidonate + Oxygen + NADPH + H+ <=> 11,12-EET + NADP+ + H2O (R07050, EC 1.14.14.1). Catalysed by cytochrome P450 family 2 subfamily C: 103054127, 103067414.
- 11,12-EET => 11,12-DHET. 11,12-EET + H2O <=> 11,12-DHET (R07109, EC 3.3.2.10). Catalysed by soluble epoxide hydrolase / lipid-phosphate phosphatase: EPHX2.
- Arachidonate => 8,9-EET. Arachidonate + Oxygen + NADPH + H+ <=> 8,9-EET + NADP+ + H2O (R07051, EC 1.14.14.1). Catalysed by cytochrome P450 family 2 subfamily C: 103054127, 103067414.
- 8,9-EET => 8,9-DHET. 8,9-EET + H2O <=> 8,9-DHET (R07110, EC 3.3.2.10). Catalysed by soluble epoxide hydrolase / lipid-phosphate phosphatase: EPHX2.
- Arachidonate => 5,6-EET. Arachidonate + Oxygen + NADPH + H+ <=> 5,6-EET + NADP+ + H2O (R07052, EC 1.14.14.1). Catalysed by cytochrome P450 family 2 subfamily C: 103054127, 103067414.
- 5,6-EET => 5,6-DHET. 5,6-EET + H2O <=> 5,6-DHET (R07111, EC 3.3.2.10). Catalysed by soluble epoxide hydrolase / lipid-phosphate phosphatase: EPHX2.
- Arachidonate => 8(S)-HPETE. Arachidonate + Oxygen <=> 8(S)-HPETE (R07053, EC 1.13.11.-). Catalysed by arachidonate 15-lipoxygenase (second type) / 8-lipoxygenase (S-type): 103058994.
- Arachidonate => 16(R)-HETE. Arachidonate + Oxygen + NADPH + H+ <=> 16(R)-HETE + NADP+ + H2O (R07054, EC 1.14.14.1). Catalysed by cytochrome P450 family 2 subfamily C: 103054127, 103067414.
